Purine nucleoside salvage in Pedobacter westerhofensis

Class: Purine metabolism. Proteins placed by automatic annotation (unreviewed entries).

Other members. Genes: SAMN06265348_105214 (A0A521DBZ9)
